Organism: Solanum tuberosum
Source: MapMan bin assignment (Mercator4 v7, UniTato)

Genes assigned to this bin (2):
- Soltu.DM.01G050280
- Soltu.DM.10G016630

MapMan bin: 4 > 8 > 1 > 1 > 1
Identifier: 4.8.1.1.1
Parent bin: Amino acid metabolism > polyamine metabolism > putrescine biosynthesis > arginine decarboxylation pathway
